16S rRNA modification in Pulveribacter suum SC2-7

Genome GCF_003013695.1 (Betaproteobacteria); 11 of 16 orthologous groups present.

- RsmA, 16S rRNA A1518 and A1519 N6-dimethyltransferase RsmA/KsgA/DIM1 (COG0030; EC 2.1.1.182): C7H73_RS00795 (WP_106844907.1, 260 aa)
- RsmB, 16S rRNA C967 or C1407 C5-methylase, RsmB/RsmF family (COG0144; EC 2.1.1.176): C7H73_RS05370 (WP_106845703.1, 440 aa)
- RsmD, 16S rRNA G966 N2-methylase RsmD (COG0742; EC 2.1.1.171): C7H73_RS04845 (WP_106845607.1, 202 aa)
- RsmE, 16S rRNA U1498 N3-methylase RsmE (COG1385; EC 2.1.1.193): C7H73_RS00775 (WP_106844903.1, 238 aa)
- RsmG, 16S rRNA G527 N7-methylase RsmG (COG0357; EC 2.1.1.170): C7H73_RS01895 (WP_106845111.1, 217 aa)
- RmsH, 16S rRNA C1402 N4-methylase RsmH (COG0275; EC 2.1.1.199): C7H73_RS04175 (WP_106845494.1, 308 aa)
- RsmI, 16S rRNA C1402 (ribose-2'-O) methylase RsmI (COG0313; EC 2.1.1.198): C7H73_RS00430 (WP_106844841.1, 305 aa), C7H73_RS05815 (WP_106845785.1, 257 aa)
- RimM, 16S rRNA maturation factor RimM (COG0806): C7H73_RS05500 (WP_106845727.1, 191 aa)
- RsuA, 16S rRNA U516 or 23S rRNA U2605 pseudouridylate synthase RsuA (COG1187; EC 5.4.99.19): C7H73_RS00140 (WP_106844788.1, 323 aa), C7H73_RS04110 (WP_106845483.1, 258 aa), C7H73_RS06580 (WP_106845926.1, 395 aa), C7H73_RS06700 (WP_106845941.1, 246 aa), C7H73_RS10785 (WP_106847631.1, 202 aa)
- YbeY, 16S rRNA maturation RNase YbeY (COG0319): C7H73_RS00025 (WP_106844769.1, 152 aa)
- RlmE, 16S rRNA U1369 methylase RlmE/FtsJ (COG0293): C7H73_RS09670 (WP_106846450.1, 220 aa)
Not found in this genome: RsmC (COG2813), IMP4 (COG2136), Nop10 (COG2260), Tsr3 (COG2042), GAR1 (COG3277)
